Organism: Miscanthus sinensis
Source: MapMan bin assignment (PLAZA 5.0)

NatA N-terminal acetylase complex (6):
Misin05G191000, Misin06G197500, Misin11G227400, Misin11G227500, Misin12G240700, Misin12G240800

NatB N-terminal acetylase complex (4):
Misin01G116400, Misin02G103700, Misin16G106200, Misin17G108400

NatC N-terminal acetylase complex (4):
Misin08G313700, Misin10G116800, Misin07G529800, Misin09G137700

N-terminal acetylase (2):
Misin08G294200, Misin08G294600

N-terminal acetylase (2):
Misin06G179200, Misin05G194700

N-terminal acetylase (2):
Misin07G161300, Misin13G035200

N-terminal acetylase (1):
Misin07G451200

MapMan bin: Protein modification > acetylation
Identifier: 18.2
Parent bin: Protein modification
Child terms with annotated genes: Protein modification > acetylation > NatA N-terminal acetylase complex (6); Protein modification > acetylation > NatB N-terminal acetylase complex (4); Protein modification > acetylation > NatC N-terminal acetylase complex (4); Protein modification > acetylation > N-terminal acetylase (NatD) (2); Protein modification > acetylation > N-terminal acetylase (NatE) (2); Protein modification > acetylation > N-terminal acetylase (NAA70) (2); Protein modification > acetylation > N-terminal acetylase (NAA60) (1)
